Phosphatidylethanolamine biosynthesis in Raineya orbicola

Class: Phospholipid metabolism. Proteins placed by automatic annotation (unreviewed entries).

Sub-pathway: phosphatidylethanolamine from CDP-diacylglycerol
Step 2 of 2: phosphatidylserine decarboxylase (EC 4.1.1.65). Genes: psd (Rain11_2436, A0A2N3I7B5)
  a 1,2-diacyl-sn-glycero-3-phospho-L-serine + H(+) = a 1,2-diacyl-sn-glycero-3-phosphoethanolamine + CO2 [RHEA:20828]
